Organism: Weissella koreensis. Proteins placed by automatic annotation (unreviewed entries).

Member: ribonucleoside-diphosphate reductase (EC 1.17.4.1). Genes: nrdF (FY536_01130, A0A7H1MKH2), nrdE (FY536_01135, A0A7H1MKH3)
  a 2'-deoxyribonucleoside 5'-diphosphate + [thioredoxin]-disulfide + H2O = a ribonucleoside 5'-diphosphate + [thioredoxin]-dithiol [RHEA:23252]

Pathway: DNA replication (genetic information processing) in Weissella koreensis.
